16S rRNA modification in Thioploca ingrica

Genome GCA_000828835.1 (Gammaproteobacteria); 11 of 16 orthologous groups present.

- RsmA, 16S rRNA A1518 and A1519 N6-dimethyltransferase RsmA/KsgA/DIM1 (COG0030; EC 2.1.1.182): THII_0425 (BAP54722.1, 261 aa)
- RsmB, 16S rRNA C967 or C1407 C5-methylase, RsmB/RsmF family (COG0144; EC 2.1.1.176): THII_2578 (BAP56875.1, 454 aa)
- RsmD, 16S rRNA G966 N2-methylase RsmD (COG0742; EC 2.1.1.171): THII_0364 (BAP54661.1, 220 aa), THII_0747 (BAP55044.1, 187 aa)
- RsmE, 16S rRNA U1498 N3-methylase RsmE (COG1385; EC 2.1.1.193): THII_1105 (BAP55402.1, 242 aa)
- RsmG, 16S rRNA G527 N7-methylase RsmG (COG0357; EC 2.1.1.170): THII_2416 (BAP56713.1, 207 aa)
- RmsH, 16S rRNA C1402 N4-methylase RsmH (COG0275; EC 2.1.1.199): THII_1199 (BAP55496.1, 315 aa)
- RsmI, 16S rRNA C1402 (ribose-2'-O) methylase RsmI (COG0313; EC 2.1.1.198): THII_3073 (BAP57370.1, 258 aa), THII_3388 (BAP57685.1, 279 aa)
- RimM, 16S rRNA maturation factor RimM (COG0806): THII_3880 (BAP58177.1, 170 aa)
- RsuA, 16S rRNA U516 or 23S rRNA U2605 pseudouridylate synthase RsuA (COG1187; EC 5.4.99.19): THII_0973 (BAP55270.1, 260 aa)
- YbeY, 16S rRNA maturation RNase YbeY (COG0319): THII_1797 (BAP56094.1, 166 aa)
- RlmE, 16S rRNA U1369 methylase RlmE/FtsJ (COG0293): THII_3613 (BAP57910.1, 218 aa)
Not found in this genome: RsmC (COG2813), IMP4 (COG2136), Nop10 (COG2260), Tsr3 (COG2042), GAR1 (COG3277)
